Organism: Solanum tuberosum
Source: MapMan bin assignment (Mercator4 v7, UniTato)

Genes assigned to this bin (1):
- Soltu.DM.10G021240

MapMan bin: Photosynthesis > photophosphorylation > photosystem II > assembly > assembly factor *(TerC)
Identifier: 1.1.1.3.15
Parent bin: Photosynthesis > photophosphorylation > photosystem II > assembly
